Benzoate degradation - Photobacterium sp. CCB-ST2H9
KEGG pathway phot00362
Organism: Photobacterium sp. CCB-ST2H9 (Prokaryotes > Bacteria > other Gammaproteobacteria > Photobacterium)
Genes are placed on KEGG's reference pathway by orthology. The organism may not use every step.
Only part of this genome's gene assignments is listed here.
Class: Metabolism > Xenobiotics biodegradation and metabolism

Reactions:
- Cyclohexane-1-carboxylate => trans-4-Hydroxycyclohexanecarboxylate. Cyclohexane-1-carboxylate + 2 Reduced ferredoxin + Oxygen + 2 H+ <=> trans-4-Hydroxycyclohexanecarboxylate + 2 Oxidized ferredoxin + H2O (R13327, EC 1.14.15.40). Catalysed by ferredoxin, 2Fe-2S: fdx (L4174_012525).
- 3-Oxoadipyl-CoA => Succinyl-CoA + Acetyl-CoA. Succinyl-CoA + Acetyl-CoA <=> CoA + 3-Oxoadipyl-CoA (R00829, EC 2.3.1.16, 2.3.1.174). Catalysed by acetyl-CoA acyltransferase: fadA (L4174_000090), fadI (L4174_004585); 3-oxoadipyl-CoA thiolase: pcaF (L4174_018190).
- 3-Hydroxypimeloyl-CoA => 3-Oxopimeloyl-CoA. 3-Hydroxypimeloyl-CoA + NAD+ <=> 3-Oxopimeloyl-CoA + NADH + H+ (R05305, EC 1.1.1.35). Catalysed by 3-hydroxyacyl-CoA dehydrogenase / enoyl-CoA hydratase / 3-hydroxybutyryl-CoA epimerase: fadJ (L4174_004590); 3-hydroxyacyl-CoA dehydrogenase / enoyl-CoA hydratase / 3-hydroxybutyryl-CoA epimerase / enoyl-CoA isomerase: fadB (L4174_000095).
- 3-Oxopimeloyl-CoA => Glutaryl-CoA. 3-Oxopimeloyl-CoA + CoA <=> Glutaryl-CoA + Acetyl-CoA (R05586, EC 2.3.1.16). Catalysed by acetyl-CoA acyltransferase: fadA, fadI.
- Crotonoyl-CoA => (S)-3-Hydroxybutanoyl-CoA. (S)-3-Hydroxybutanoyl-CoA <=> Crotonoyl-CoA + H2O (R03026, EC 4.2.1.17). Catalysed by 3-hydroxyacyl-CoA dehydrogenase / enoyl-CoA hydratase / 3-hydroxybutyryl-CoA epimerase: fadJ; 3-hydroxyacyl-CoA dehydrogenase / enoyl-CoA hydratase / 3-hydroxybutyryl-CoA epimerase / enoyl-CoA isomerase: fadB.
- Acetoacetyl-CoA => Acetyl-CoA. 2 Acetyl-CoA <=> CoA + Acetoacetyl-CoA (R00238, EC 2.3.1.16, 2.3.1.9). Catalysed by acetyl-CoA C-acetyltransferase: L4174_017755; acetyl-CoA acyltransferase: fadA, fadI.
